Gut microbiome atlas model msp_0231: Aminoacyl-tRNA biosynthesis
Organism: unclassified Erysipelotrichaceae (metagenomic species pangenome msp_0231)
17 reactions.
The model file names no subsystems; reactions are grouped by the subsystem or pathway that their identifiers have in BiGG, VMH, KEGG or MetaCyc, so a group may be only a fragment of its pathway.

- ATP + H+ + L-Tyrosine + tRNA(Tyr) => PPi + AMP + L-Tyrosyl-tRNA(Tyr) in the cytosol. L-Tyrosine:tRNA(Tyr) ligase (AMP-forming) (EC 6.1.1.1), no gene assigned.
- ATP + L-Alanine + H+ + tRNA(Ala) => PPi + AMP + L-Alanyl-tRNA in the cytosol. L-Alanine:tRNA(Ala) ligase (AMP-forming) (EC 6.1.1.7), no gene assigned.
- ATP + L-Arginine + H+ + tRNA(Arg) => PPi + AMP + L-Arginyl-tRNA in the cytosol. L-Arginine:tRNA(Arg) ligase (AMP-forming) (EC 6.1.1.19), no gene assigned.
- ATP + H+ + L-Asparagine + tRNA(Asn) => PPi + AMP + Asn-tRNA(Asn) in the cytosol. L-Asparagine:tRNA(Asn) ligase (AMP-forming) (EC 6.1.1.22), no gene assigned.
- ATP + H+ + L-Cysteine + tRNA(Cys) => PPi + AMP + L-Cysteinyl-tRNA(Cys) in the cytosol. L-Cysteine:tRNA(Cys) ligase (AMP-forming) (EC 6.1.1.16), no gene assigned.
- ATP + L-Glutamine + H+ + tRNA(Gln) => PPi + AMP + Gln-tRNA(Gln) in the cytosol. L-Glutamine:tRNA(Gln) ligase (AMP-forming) (EC 6.1.1.18), no gene assigned.
- ATP + H+ + L-Histidine + tRNA(His) => PPi + AMP + L-Histidyl-tRNA(His) in the cytosol. L-Histidine:tRNA(His) ligase (AMP-forming) (EC 6.1.1.21), no gene assigned.
- ATP + H+ + L-Isoleucine + tRNA(Ile) => PPi + AMP + L-Isoleucyl-tRNA(Ile) in the cytosol. L-Isoleucine:tRNA(Ile) ligase (AMP-forming) (EC 6.1.1.5), no gene assigned.
- ATP + H+ + L-Leucine + tRNA(Leu) => PPi + AMP + L-Leucyl-tRNA in the cytosol. L-Leucine:tRNA(Leu) ligase (AMP-forming) (EC 6.1.1.4), no gene assigned.
- ATP + L-Methionine + H+ + tRNA(Met) => PPi + AMP + L-Methionyl-tRNA in the cytosol. L-Methionine:tRNAMet ligase (AMP-forming) (EC 6.1.1.10), no gene assigned.
- ATP + L-Phenylalanine + H+ + tRNA(Phe) => PPi + AMP + L-Phenylalanyl-tRNA(Phe) in the cytosol. L-Phenylalanine:tRNA(Ala) ligase (AMP-forming) (EC 6.1.1.20), no gene assigned.
- ATP + H+ + L-Proline + tRNA(Pro) => PPi + AMP + L-Prolyl-tRNA(Pro) in the cytosol. L-Proline:tRNA(Pro) ligase (AMP-forming) (EC 6.1.1.15), no gene assigned.
- ATP + L-Serine + tRNA(Ser) => PPi + AMP + L-Seryl-tRNA(Ser) in the cytosol. L-Serine:tRNA(Ser) ligase (AMP-forming) (EC 6.1.1.11), no gene assigned.
- ATP + L-Threonine + tRNA(Thr) => PPi + AMP + L-Threonyl-tRNA(Thr) in the cytosol. L-Threonine:tRNA(Thr) ligase (AMP-forming) (EC 6.1.1.3), no gene assigned.
- ATP + L-Tryptophan + H+ + tRNA(Trp) => PPi + AMP + L-Tryptophanyl-tRNA(Trp) in the cytosol. L-Tryptophan -tRNA(Trp) ligase (AMP-forming) (EC 6.1.1.2), no gene assigned.
- ATP + H+ + L-Valine + tRNA(Val) => PPi + AMP + L-Valyl-tRNA(Val) in the cytosol. L-Valine:tRNAVal ligase (AMP-forming) (EC 6.1.1.9), no gene assigned.
- ATP + L-Aspartate + H+ + tRNA(Asp) => PPi + AMP + L-Aspartyl-tRNA(Asp) in the cytosol. L-Aspartate:tRNA(Asp) ligase (AMP-forming) (EC 6.1.1.12, 6.1.1.23), no gene assigned.